A KEGG organism pathway
Organism: Loxodonta africana (African savanna elephant) (Eukaryotes > Animals > Mammals > Proboscidea)
Genes are placed on KEGG's reference pathway by orthology. The organism may not use every step.

[Interactions and regulation (reference wiring, genes placed by orthology)]
* Calcium cation activates CALM3 group (CALM3, CALML3, CALM1, CALM2, CALML4, 100658208 [CALM]).
* CALM3 group activates MYLK2/MYLK4/MYLK.
* MYLK2/MYLK4/MYLK activates MYL6B/MYL6/MYL9 by phosphorylation.
* AGT activates AGTR1.
* AGTR1 activates GNAQ/GNA11 and GNA12/GNA13.
* GNAQ/GNA11 activates PLA2G3 group (PLA2G3, PLA2G12A, PLA2G12B, PLA2G2C, PLA2G2F, PLA2G2D, PLA2G5, PLA2G2E, PLA2G1B, PLA2G2A, PLA2G10, PLA2G4A, PLA2G4E, PLA2G4D, PLA2G4F, PLA2G4B, PLA2G6, 100672052 [PLA2G], 100672344 [PLA2G]) and PLCB3 group (PLCB3, PLCB2, PLCB4, PLCB1).
* PLA2G3 group activates Arachidonate.
* PLCB3 group activates D-myo-Inositol 1,4,5-trisphosphate and Diacylglycerol.
* D-myo-Inositol 1,4,5-trisphosphate activates ITPR1/ITPR2/ITPR3.
* Diacylglycerol activates PRKCA group (PRKCA, PRKCB, PRKCG, PRKCD, PRKCE, PRKCH, PRKCQ).
* PRKCA group activates ARAF/BRAF/RAF1.
* ARAF/BRAF/RAF1 activates MAP2K1/MAP2K2 by phosphorylation.
* MAP2K1/MAP2K2 activates MAPK3/MAPK1 by phosphorylation.
* MAPK3/MAPK1 activates CALD1 by phosphorylation.
* GNA12/GNA13 activates AVPR1A/AVPR1B and ARHGEF12/ARHGEF1/ARHGEF11.
* AVPR1A/AVPR1B activates GNAQ/GNA11.
* ARHGEF12/ARHGEF1/ARHGEF11 activates RHOA.
* RHOA activates ROCK1/ROCK2.
* ROCK1/ROCK2 inhibits PPP1CB group (PPP1CB, PPP1CC, PPP1CA, PPP1R12A, PPP1R12B, PPP1R12C).
* PPP1CB group inhibits MYL6B/MYL6/MYL9 by dephosphorylation.
* L-Noradrenaline activates ADRA1A/ADRA1B.
* ADRA1A/ADRA1B activates GNAQ/GNA11 and GNA12/GNA13.
* 20-HETE inhibits KCNMA1 group (KCNMA1, KCNU1, KCNMB1, KCNMB2, KCNMB3, KCNMB4).
* The complex of MYL6B/MYL6/MYL9 + MYH14 group (MYH14, MYH11, MYH10, MYH9) binds ACTA2/ACTG2.
* EDN1/EDN2/EDN3 activates EDNRA.
* EDNRA activates GNAQ/GNA11 and GNA12/GNA13.
* AVP activates AVPR1A/AVPR1B.
* Adenosine activates ADORA2A/ADORA2B.
* ADORA2A/ADORA2B activates 100655206 [GNAS]/100669226 [GNAS].
* 100655206 [GNAS]/100669226 [GNAS] activates ADCY1 group (ADCY1, ADCY2, ADCY3, ADCY4, ADCY5, ADCY6, ADCY7, ADCY8, ADCY9).
* ADCY1 group activates 3',5'-Cyclic AMP.
* 3',5'-Cyclic AMP activates PRKACB/PRKACA.
* PRKACB/PRKACA activates KCNMA1 group.
* PRKACB/PRKACA inhibits MYLK2/MYLK4/MYLK and ITPR1/ITPR2/ITPR3.
* PPP1R14A inhibits PPP1CB group.
* 100672909 [CALC]/100673193 [CALC] activates CALCRL/RAMP2/RAMP3.
* CALCRL/RAMP2/RAMP3 activates 100655206 [GNAS]/100669226 [GNAS].
* ADM/ADM2 activates CALCRL/RAMP2/RAMP3.
* Prostaglandin I2 activates PTGIR.
* PTGIR activates 100655206 [GNAS]/100669226 [GNAS].
* 14,15-EET/11,12-EET/8,9-EET activates KCNMA1 group.
* The complex of MYH14 group + MYL6B/MYL6/MYL9 dissociates from ACTA2/ACTG2.
* NPPA activates NPR1.
* NPR1 activates 3',5'-Cyclic GMP.
* 3',5'-Cyclic GMP activates PRKG1.
* PRKG1 activates KCNMA1 group and PPP1CB group.
* PRKG1 activates IRAG1 by phosphorylation.
* IRAG1 inhibits ITPR1/ITPR2/ITPR3.
* NPPB activates NPR1.
* NPPC activates NPR2.
* Nitric oxide activates GUCY1A2 group (GUCY1A2, GUCY1A1, GUCY1B1, 100676051 [GUCY1B]).
* GUCY1A2 group activates 3',5'-Cyclic GMP.

[Genes]
* ADCY6 (100653532): adenylate cyclase type 6 isoform X1 [K08046; EC 4.6.1.1]
* ADCY7 (100653771): adenylate cyclase type 7 isoform X1 [K08047; EC 4.6.1.1]
* ADORA2A (100653783): adenosine receptor A2a [K04266]
* EDNRA (100654723): endothelin-1 receptor [K04197]
* ACTG2 (100654995): actin, gamma-enteric smooth muscle [K12315]
* 100655206: guanine nucleotide-binding protein G(s) subunit alpha isoform X1 [K04632]
* ADM2 (100655239): ADM2 [K25343]
* PRKCE (100655386): protein kinase C epsilon type [K18050; EC 2.7.11.13]
* RAF1 (100655727): RAF proto-oncogene serine/threonine-protein kinase isoform X1 [K04366; EC 2.7.11.1]
* MYH14 (100655811): myosin-14 isoform X1 [K10352]
* KCNMA1 (100656201): calcium-activated potassium channel subunit alpha-1 isoform X6 [K04936]
* EDN3 (100656346): endothelin-3 [K05227]
* MYLK2 (100656405): LOW QUALITY PROTEIN: myosin light chain kinase 2, skeletal/cardiac muscle [K00907; EC 2.7.11.18]
* PLA2G3 (100656623): group 3 secretory phospholipase A2 [K01047; EC 3.1.1.4]
* GNAQ (100656672): guanine nucleotide-binding protein G(q) subunit alpha isoform X1 [K04634]
* PRKACB (100656966): cAMP-dependent protein kinase catalytic subunit beta isoform X1 [K04345; EC 2.7.11.11]
* PRKCQ (100657357): protein kinase C theta type [K18052; EC 2.7.11.13]
* ROCK1 (100657418): rho-associated protein kinase 1 isoform X1 [K04514; EC 2.7.11.39]
* MAP2K2 (100657587): dual specificity mitogen-activated protein kinase kinase 2 [K04369; EC 2.7.12.2]
* CALM3 (100657612): calmodulin [K02183]
* KCNMB3 (100657662): calcium-activated potassium channel subunit beta-3 isoform X3 [K04939]
* AVPR1B (100657922): vasopressin V1b receptor [K04227]
* 100658208: calmodulin [K02183]
* MAPK3 (100658240): mitogen-activated protein kinase 3 [K04371; EC 2.7.11.24]
* PLA2G4A (100658490): cytosolic phospholipase A2 isoform X2 [K16342; EC 3.1.1.4]
* KCNMB2 (100658510): calcium-activated potassium channel subunit beta-2 [K04938]
* ROCK2 (100658857): rho-associated protein kinase 2 isoform X1 [K17388; EC 2.7.11.39]
* ACTA2 (100658952): actin, aortic smooth muscle [K12313]
* CALML3 (100658962): calmodulin-like protein 3 [K02183]
* AGTR1 (100659079): type-1 angiotensin II receptor [K04166]
* PRKCD (100659245): protein kinase C delta type isoform X2 [K06068; EC 2.7.11.13]
* PRKCH (100659328): protein kinase C eta type [K18051; EC 2.7.11.13]
* PPP1R14A (100659377): protein phosphatase 1 regulatory subunit 14A [K12328]
* ITPR3 (100659666): LOW QUALITY PROTEIN: inositol 1,4,5-trisphosphate receptor type 3 [K04960]
* CACNA1D (100659992): LOW QUALITY PROTEIN: voltage-dependent L-type calcium channel subunit alpha-1D [K04851]
* PPP1CB (100660199): serine/threonine-protein phosphatase PP1-beta catalytic subunit [K06269; EC 3.1.3.16]
* PLA2G12A (100660480): group XIIA secretory phospholipase A2 [K01047; EC 3.1.1.4]
* NPPB (100660583): natriuretic peptides B [K12335]
* RAMP3 (100660805): receptor activity-modifying protein 3 [K08449]
* NPPA (100660875): natriuretic peptides A [K12334]
* ARHGEF12 (100661002): rho guanine nucleotide exchange factor 12 isoform X1 [K07532]
* PTGIR (100661041): LOW QUALITY PROTEIN: prostacyclin receptor [K04263]
* ADCY8 (100661616): adenylate cyclase type 8 [K08048; EC 4.6.1.1]
* PRKG1 (100662471): cGMP-dependent protein kinase 1 isoform X1 [K07376; EC 2.7.11.12]
* PLA2G12B (100662745): group XIIB secretory phospholipase A2-like protein [K01047; EC 3.1.1.4]
* GUCY1A2 (100662779): guanylate cyclase soluble subunit alpha-2 [K12318; EC 4.6.1.2]
* KCNMB1 (100663278): calcium-activated potassium channel subunit beta-1 [K04937]
* ADCY9 (100663448): LOW QUALITY PROTEIN: adenylate cyclase type 9 [K08049; EC 4.6.1.1]
* CALM1 (100663507): calmodulin-1 [K02183]
* PLCB3 (100663829): 1-phosphatidylinositol 4,5-bisphosphate phosphodiesterase beta-3 isoform X1 [K05858; EC 3.1.4.11]
* GUCY1A1 (100663946): guanylate cyclase soluble subunit alpha-3 isoform X1 [K12318; EC 4.6.1.2]
* BRAF (100664119): serine/threonine-protein kinase B-raf [K04365; EC 2.7.11.1]
* CALM2 (100664679): calmodulin-2 [K02183]
* GNA13 (100664965): guanine nucleotide-binding protein subunit alpha-13 [K04639]
* ITPR1 (100665028): LOW QUALITY PROTEIN: inositol 1,4,5-trisphosphate receptor type 1 [K04958]
* MAPK1 (100665157): mitogen-activated protein kinase 1 [K04371; EC 2.7.11.24]
* PLA2G6 (100665160): 85/88 kDa calcium-independent phospholipase A2 [K16343; EC 3.1.1.4]
* GUCY1B1 (100665374): guanylate cyclase soluble subunit beta-1 isoform X1 [K12319; EC 4.6.1.2]
* AVPR1A (100665477): vasopressin V1a receptor [K04226]
* PRKCA (100665537): protein kinase C alpha type isoform X1 [K02677; EC 2.7.11.13]
* MYLK4 (100665634): myosin light chain kinase family member 4 [K00907; EC 2.7.11.18]
* ADM (100665691): ADM isoform X2 [K12333]
* PLA2G4E (100667057): cytosolic phospholipase A2 epsilon [K16342; EC 3.1.1.4]
* MAP2K1 (100667623): dual specificity mitogen-activated protein kinase kinase 1 [K04368; EC 2.7.12.2]
* AVP (100667788): arginine vasopressin [K05242]
* ITPR2 (100667845): inositol 1,4,5-trisphosphate receptor type 2 [K04959]
* ADRA1A (100668259): alpha-1A adrenergic receptor [K04135]
* MYH11 (100668402): myosin-11 [K10352]
* KCNMB4 (100668504): calcium-activated potassium channel subunit beta-4 [K04941]
* PLCB2 (100668575): LOW QUALITY PROTEIN: 1-phosphatidylinositol 4,5-bisphosphate phosphodiesterase beta-2 [K05858; EC 3.1.4.11]
* MYH10 (100668846): myosin-10 [K10352]
* 100669226: neuroendocrine secretory protein 55-like [K04632]
* PPP1R12C (100669550): LOW QUALITY PROTEIN: protein phosphatase 1 regulatory subunit 12C [K17457]
* CALML4 (100669885): calmodulin-like protein 4 isoform X1 [K02183]
* MYL6B (100670009): myosin light chain 6B [K12751]
* AGT (100670141): LOW QUALITY PROTEIN: angiotensinogen [K09821]
* ADCY5 (100670244): LOW QUALITY PROTEIN: adenylate cyclase type 5 [K08045; EC 4.6.1.1]
* MYL6 (100670299): myosin light polypeptide 6 isoform X1 [K12751]
* PLCB4 (100670617): 1-phosphatidylinositol 4,5-bisphosphate phosphodiesterase beta-4 isoform X3 [K05858; EC 3.1.4.11]
* PLA2G2C (100670906): putative inactive group IIC secretory phospholipase A2 [K01047; EC 3.1.1.4]
* CALCRL (100670968): LOW QUALITY PROTEIN: calcitonin gene-related peptide type 1 receptor [K04577]
* ADCY1 (100671072): adenylate cyclase type 1 [K08041; EC 4.6.1.1]
* PLA2G2F (100671190): group IIF secretory phospholipase A2 [K01047; EC 3.1.1.4]
* ARAF (100671404): serine/threonine-protein kinase A-Raf isoform X3 [K08845; EC 2.7.11.1]
* PLA2G2D (100671475): group IID secretory phospholipase A2 isoform X1 [K01047; EC 3.1.1.4]
* PPP1CC (100671604): serine/threonine-protein phosphatase PP1-gamma catalytic subunit [K06269; EC 3.1.3.16]
* PRKCG (100671733): LOW QUALITY PROTEIN: protein kinase C gamma type [K19663; EC 2.7.11.13]
* PLA2G5 (100671761): calcium-dependent phospholipase A2 [K01047; EC 3.1.1.4]
* NPR1 (100671961): atrial natriuretic peptide receptor 1 [K12323; EC 4.6.1.2]
* MYH9 (100671983): LOW QUALITY PROTEIN: myosin-9 [K10352]
* 100672052: phospholipase A2, membrane associated-like [K01047; EC 3.1.1.4]
* NPPC (100672072): C-type natriuretic peptide isoform X2 [K12336]
* PRKCB (100672078): LOW QUALITY PROTEIN: protein kinase C beta type [K19662; EC 2.7.11.13]
* 100672344: phospholipase A2, membrane associated-like [K01047; EC 3.1.1.4]
* PLCB1 (100672435): LOW QUALITY PROTEIN: 1-phosphatidylinositol 4,5-bisphosphate phosphodiesterase beta-1 [K05858; EC 3.1.4.11]
* MYL9 (100672436): myosin regulatory light polypeptide 9 [K12755]
* EDN1 (100672459): endothelin-1 isoform X1 [K16366]
* 100672909: calcitonin [K12332]
* PLA2G2E (100672917): group IIE secretory phospholipase A2 [K01047; EC 3.1.1.4]
* CACNA1S (100673089): LOW QUALITY PROTEIN: voltage-dependent L-type calcium channel subunit alpha-1S [K04857]
* 100673193: calcitonin [K12332]
* ARHGEF11 (100673301): rho guanine nucleotide exchange factor 11 isoform X1 [K12331]
* ADCY2 (100673570): LOW QUALITY PROTEIN: adenylate cyclase type 2 [K08042; EC 4.6.1.1]
* PPP1CA (100673814): LOW QUALITY PROTEIN: serine/threonine-protein phosphatase PP1-alpha catalytic subunit [K06269; EC 3.1.3.16]
* PPP1R12A (100673922): protein phosphatase 1 regulatory subunit 12A isoform X2 [K06270]
* RAMP2 (100673973): receptor activity-modifying protein 2 [K08448]
* EDN2 (100673977): endothelin-2 [K16367]
* PRKACA (100674245): cAMP-dependent protein kinase catalytic subunit alpha [K04345; EC 2.7.11.11]
* ARHGEF1 (100674589): rho guanine nucleotide exchange factor 1 isoform X2 [K12330]
* CACNA1F (100674649): LOW QUALITY PROTEIN: voltage-dependent L-type calcium channel subunit alpha-1F [K04853]
* ADCY3 (100674724): adenylate cyclase type 3 [K08043; EC 4.6.1.1]
* PLA2G4D (100675131): LOW QUALITY PROTEIN: cytosolic phospholipase A2 delta [K16342; EC 3.1.1.4]
* ADORA2B (100675139): adenosine receptor A2b [K04267]
* PLA2G1B (100675231): phospholipase A2 [K01047; EC 3.1.1.4]
* KCNU1 (100675383): LOW QUALITY PROTEIN: potassium channel subfamily U member 1 [K05274]
* PLA2G4F (100675410): LOW QUALITY PROTEIN: cytosolic phospholipase A2 zeta [K16342; EC 3.1.1.4]
* ADCY4 (100675525): adenylate cyclase type 4 [K08044; EC 4.6.1.1]
* IRAG1 (100675762): LOW QUALITY PROTEIN: protein MRVI1 [K12337]
* GNA11 (100675896): guanine nucleotide-binding protein subunit alpha-11 [K04635]
* PPP1R12B (100675940): protein phosphatase 1 regulatory subunit 12B isoform X3 [K12329]
* ADRA1B (100675999): alpha-1B adrenergic receptor [K04136]
* 100676051: guanylate cyclase soluble subunit beta [K12319; EC 4.6.1.2]
* CALD1 (100676090): caldesmon isoform X2 [K12327]
* GNA12 (100676444): guanine nucleotide-binding protein subunit alpha-12 [K04346]
* NPR2 (100676492): atrial natriuretic peptide receptor 2 [K12324; EC 4.6.1.2]
* MYLK (100677183): myosin light chain kinase, smooth muscle isoform X2 [K00907; EC 2.7.11.18]
* RHOA (100677447): transforming protein RhoA [K04513]
* PLA2G2A (104846176): phospholipase A2, membrane associated-like [K01047; EC 3.1.1.4]
* PLA2G10 (111752704): group 10 secretory phospholipase A2 [K01047; EC 3.1.1.4]
* PLA2G4B (111753010): cytosolic phospholipase A2 beta isoform X1 [K16342; EC 3.1.1.4]

[Compounds on the reference map, across all species]
Calcium cation; Diacylglycerol; Adenosine; Arachidonate; Potassium cation; Nitric oxide; L-Noradrenaline; 3',5'-Cyclic AMP; 3',5'-Cyclic GMP; D-myo-Inositol 1,4,5-trisphosphate; Prostaglandin I2; 20-HETE; 5,6-EET; 8,9-EET; 11,12-EET; 14,15-EET

Name of this pathway: Vascular smooth muscle contraction - Loxodonta africana (African savanna elephant)
KEGG pathway lav04270
Class: Organismal Systems > Circulatory system

The vascular smooth muscle cell (VSMC) is a highly specialized cell whose principal function is contraction. On contraction, VSMCs shorten, thereby decreasing the diameter of a blood vessel to regulate the blood flow and pressure. The principal mechanisms that regulate the contractile state of VSMCs are changes in cytosolic Ca2+ concentration ([Ca2+]c). In response to vasoconstrictor stimuli, Ca2+ is mobilized from intracellular stores and/or the extracellular space to increase [Ca2+]c in VSMCs. The increase in [Ca2+]c, in turn, activates the Ca2+-CaM-MLCK pathway and stimulates MLC20 phosphorylation, leading to myosin-actin interactions and, hence, the development of contractile force. The sensitivity of contractile myofilaments or MLC20 phosphorylation to Ca2+ can be secondarily modulated by other signaling pathways. During receptor stimulation, the contractile force is greatly enhanced by the inhibition of myosin phosphatase. Rho/Rho kinase, PKC, and arachidonic acid have been proposed to play a pivotal role in this enhancement. The signaling events that mediate relaxation include the removal of a contractile agonist (passive relaxation) and activation of cyclic nucleotide-dependent signaling pathways in the continued presence of a contractile agonist (active relaxation). Active relaxation occurs through the inhibition of both Ca2+ mobilization and myofilament Ca2+ sensitivity in VSMCs.

[Related pathways]
* Arachidonic acid metabolism; Calcium signaling pathway
